Pathway: O-Antigen nucleotide sugar biosynthesis - Planococcus versutus
KEGG pathway pll00541
Organism: Planococcus versutus (Prokaryotes > Bacteria > Bacilli > Planococcus)
The steps and any description are KEGG's general ones. This genome's genes are matched to them by orthology.
Class: Metabolism > Glycan biosynthesis and metabolism

dTDP-L-Rha biosynthesis, Glc-1P => dTDP-L-Rha (module M00793, complete in this genome)
1. D-Glucose 1-phosphate => dTDP-glucose. dTTP + D-Glucose 1-phosphate <=> Diphosphate + dTDP-glucose (R02328, EC 2.7.7.24). Catalysed by glucose-1-phosphate thymidylyltransferase: I858_011545, I858_011190.
2. dTDP-glucose => dTDP-4-oxo-6-deoxy-D-glucose. dTDP-glucose <=> dTDP-4-oxo-6-deoxy-D-glucose + H2O (R06513, EC 4.2.1.46). Catalysed by dTDP-glucose 4,6-dehydratase: I858_011550, I858_011075, I858_011205.
3. dTDP-4-oxo-6-deoxy-D-glucose <=> dTDP-4-dehydro-beta-L-rhamnose (R06514, EC 5.1.3.13). Catalysed by dTDP-4-dehydrorhamnose 3,5-epimerase: I858_011195.
4. dTDP-4-dehydro-beta-L-rhamnose => dTDP-L-rhamnose. dTDP-L-rhamnose + NADP+ <=> dTDP-4-dehydro-beta-L-rhamnose + NADPH + H+ (R02777, EC 1.1.1.133). Catalysed by dTDP-4-dehydrorhamnose reductase: I858_011200.

UDP-L-FucNAc biosynthesis, UDP-GlcNAc => UDP-L-FucNAc (module M00923, complete in this genome)
1. UDP-N-acetyl-alpha-D-glucosamine => UDP-2-acetamido-2,6-dideoxy-beta-L-arabino-hexos-4-ulose. UDP-N-acetyl-alpha-D-glucosamine <=> UDP-2-acetamido-2,6-dideoxy-beta-L-arabino-hexos-4-ulose + H2O (R09697, EC 4.2.1.115). Catalysed by UDP-N-acetylglucosamine 4,6-dehydratase: I858_011145.
2. UDP-2-acetamido-2,6-dideoxy-beta-L-arabino-hexos-4-ulose <=> UDP-2-acetamido-2,6-dideoxy-beta-L-lyxo-4-hexulose (R12553, EC 1.1.1.367). Catalysed by UDP-2-acetamido-2,6-beta-L-arabino-hexul-4-ose reductase: I858_011150.
3. UDP-2-acetamido-2,6-dideoxy-beta-L-lyxo-4-hexulose => UDP-2-acetamido-2,6-dideoxy-beta-L-talose. UDP-2-acetamido-2,6-dideoxy-beta-L-lyxo-4-hexulose + NADPH + H+ <=> UDP-2-acetamido-2,6-dideoxy-beta-L-talose + NADP+ (R12552, EC 1.1.1.367). Catalysed by UDP-2-acetamido-2,6-beta-L-arabino-hexul-4-ose reductase: I858_011150.
4. UDP-2-acetamido-2,6-dideoxy-beta-L-talose <=> UDP-N-acetyl-beta-L-fucosamine (R10676, EC 5.1.3.28). Catalysed by UDP-N-acetyl-L-fucosamine synthase: I858_011155.

GDP-L-Fuc biosynthesis, GDP-Man => GDP-L-Fuc (module M01016, complete in this genome)
1. GDP-mannose => GDP-4-dehydro-6-deoxy-D-mannose. GDP-mannose <=> GDP-4-dehydro-6-deoxy-D-mannose + H2O (R00888, EC 4.2.1.47). Catalysed by GDPmannose 4,6-dehydratase: I858_011570.
2. GDP-4-dehydro-6-deoxy-D-mannose => GDP-L-fucose. GDP-L-fucose + NADP+ <=> GDP-4-dehydro-6-deoxy-D-mannose + NADPH + H+ (R05692, EC 1.1.1.271). Catalysed by GDP-L-fucose synthase: I858_011565.

UDP-GalNAcA biosynthesis, UDP-GlcNAc => UDP-GalNAcA (module M01036, partly present)
1. UDP-N-acetyl-alpha-D-glucosamine => UDP-N-acetyl-2-amino-2-deoxy-D-glucuronate. UDP-N-acetyl-alpha-D-glucosamine + 2 NAD+ + H2O <=> UDP-N-acetyl-2-amino-2-deoxy-D-glucuronate + 2 NADH + 2 H+ (R00421, EC 1.1.1.136). Catalysed by UDP-N-acetyl-D-glucosamine/UDP-N-acetyl-D-galactosamine dehydrogenase: I858_011180.
2. UDP-N-acetyl-2-amino-2-deoxy-D-glucuronate <=> UDP-N-acetyl-D-galactosaminuronic acid. Reaction R08706. No gene is listed for this step.
3. From the substrate of step 1: UDP-N-acetyl-alpha-D-glucosamine => UDP-N-acetyl-D-galactosamine. Reaction R00418. No gene is listed for this step.
4. UDP-N-acetyl-D-galactosamine => UDP-N-acetyl-D-galactosaminuronic acid. UDP-N-acetyl-D-galactosamine + 2 NAD+ + H2O <=> UDP-N-acetyl-D-galactosaminuronic acid + 2 NADH + 2 H+ (R06894, EC 1.1.1.-). Catalysed by UDP-N-acetyl-D-glucosamine/UDP-N-acetyl-D-galactosamine dehydrogenase: I858_011180.

Further reactions
UDP-N-acetyl-alpha-D-glucosamine => UDP-2-acetamido-4-dehydro-2,6-dideoxyglucose. UDP-N-acetyl-alpha-D-glucosamine <=> UDP-2-acetamido-4-dehydro-2,6-dideoxyglucose + H2O (R10266, EC 4.2.1.135). Catalysed by UDP-N-acetylglucosamine 4,6-dehydratase: I858_011120.
UDP-glucose => UDP-glucuronate. UDP-glucose + H2O + 2 NAD+ <=> UDP-glucuronate + 2 NADH + 2 H+ (R00286, EC 1.1.1.22). Catalysed by UDPglucose 6-dehydrogenase: I858_011610.
UDP-N-acetyl-alpha-D-glucosamine <=> UDP-N-acetyl-D-mannosamine (R00420, EC 5.1.3.14). Catalysed by UDP-N-acetylglucosamine 2-epimerase (non-hydrolysing): I858_010780.
D-Mannose 1-phosphate <=> GDP-mannose. GTP + D-Mannose 1-phosphate <=> Diphosphate + GDP-mannose (R00885, EC 2.7.7.13). Catalysed by mannose-1-phosphate guanylyltransferase: I858_011595.
D-Glucose 1-phosphate <=> UDP-glucose. UTP + D-Glucose 1-phosphate <=> Diphosphate + UDP-glucose (R00289, EC 2.7.7.9). Catalysed by UTP--glucose-1-phosphate uridylyltransferase: I858_011480, I858_011605.
N-Acetyl-alpha-D-glucosamine 1-phosphate => UDP-N-acetyl-alpha-D-glucosamine. UTP + N-Acetyl-alpha-D-glucosamine 1-phosphate <=> Diphosphate + UDP-N-acetyl-alpha-D-glucosamine (R00416, EC 2.7.7.23). Catalysed by bifunctional UDP-N-acetylglucosamine pyrophosphorylase / glucosamine-1-phosphate N-acetyltransferase: I858_007585.

Other genes on the map
I858_011505: UDP-glucose 4-epimerase GalE [K01784; EC 5.1.3.2]
I858_011600: mannose-6-phosphate isomerase, class I [K01809; EC 5.3.1.8]

Modules complete in this genome
dTDP-L-Rha biosynthesis, Glc-1P => dTDP-L-Rha (M00793)
UDP-L-FucNAc biosynthesis, UDP-GlcNAc => UDP-L-FucNAc (M00923)
GDP-L-Fuc biosynthesis, GDP-Man => GDP-L-Fuc (M01016)
